Pathway: Fructose and mannose metabolism - Pseudomonas pergaminensis
KEGG pathway ppeg00051
Organism: Pseudomonas pergaminensis (Prokaryotes > Bacteria > other Gammaproteobacteria > Pseudomonas)
Projected from a reference pathway through KEGG orthologs, so not all of it need apply to this organism.
Only part of this genome's gene assignments is listed here.
Class: Metabolism > Carbohydrate metabolism

Reactions
* GDP-mannose => GDP-4-dehydro-6-deoxy-D-mannose. GDP-mannose <=> GDP-4-dehydro-6-deoxy-D-mannose + H2O (R00888, EC 4.2.1.47). Catalysed by GDPmannose 4,6-dehydratase: gmd (KUA23_08645), gmd (KUA23_11825).
* D-Fructose => D-Fructose 6-phosphate. ATP + D-Fructose <=> ADP + D-Fructose 6-phosphate (R00760, EC 2.7.1.4). Catalysed by fructokinase: KUA23_12850.
* D-Fructose 1,6-bisphosphate <=> D-Glyceraldehyde 3-phosphate. D-Fructose 1,6-bisphosphate <=> Glycerone phosphate + D-Glyceraldehyde 3-phosphate (R01068, EC 4.1.2.13). Catalysed by fructose-bisphosphate aldolase, class II: fba (KUA23_27900).
* D-Glyceraldehyde 3-phosphate <=> Glycerone phosphate (R01015, EC 5.3.1.1). Catalysed by triosephosphate isomerase (TIM): tpiA (KUA23_25685).
* D-Fructose 1-phosphate <=> Glycerone phosphate + D-Glyceraldehyde (R02568, EC 4.1.2.13). Catalysed by fructose-bisphosphate aldolase, class II: fba.
* D-Fructose 1-phosphate => D-Fructose 1,6-bisphosphate. ATP + D-Fructose 1-phosphate <=> ADP + D-Fructose 1,6-bisphosphate (R13203, EC 2.7.1.56). Catalysed by 1-phosphofructokinase: pfkB (KUA23_04265).
* GDP-mannose => GDP-D-mannuronate. GDP-mannose + H2O + 2 NAD+ <=> GDP-D-mannuronate + 2 NADH + 2 H+ (R00880, EC 1.1.1.132). Catalysed by GDP-mannose 6-dehydrogenase: KUA23_05150.
* GDP-D-mannuronate => (beta-D-Mannuronate)n. GDP-D-mannuronate + (beta-D-Mannuronate)n <=> (beta-D-Mannuronate)n + GDP (R08692, EC 2.4.1.33). Catalysed by mannuronan synthase: alg8 (KUA23_05145).
* (beta-D-Mannuronate)n <=> (Alginate)n (R08693, EC 5.1.3.37). Catalysed by mannuronan 5-epimerase: algG (KUA23_05125).
* D-Sorbitol <=> D-Fructose. D-Sorbitol + NAD+ <=> D-Fructose + NADH + H+ (R00875, EC 1.1.1.-). Catalysed by galactitol 2-dehydrogenase / sorbitol dehydrogenase: KUA23_11395.
* alpha-D-Glucose <=> D-Fructose (R00878, EC 5.3.1.5). Catalysed by xylose isomerase: xylA (KUA23_18495).
* D-Allose 6-phosphate <=> D-Allulose 6-phosphate (R09030, EC 5.3.1.6). Catalysed by ribose 5-phosphate isomerase B: rpiB (KUA23_18455).
